Organism: Mus musculus (translated from human by orthology)
Modification: phosphorylation

Substrates and sites (the sources may list a subunit or partner of the modifying enzyme):
- Amph: Ser272 [HPRD, PhosphoSite, phosphoELM]; Ser276 [HPRD, PhosphoSite, phosphoELM]; Ser285 [HPRD, PhosphoSite, phosphoELM]
- Cdc25a: Ser40 [SIGNOR; PMID 28192398]
- Cdkn1a: Ser125 [SIGNOR; PMID 16508017]; Ser132 [HPRD, PhosphoSite, REACH, SIGNOR, Sparser, phosphoELM; PMID 16508017, 19440234, 22375140, 25121590]
- Cdkn1b: Ser10 [HPRD, PhosphoSite, RLIMS-P, SIGNOR, phosphoELM; PMID 16160006]; Thr187 [HPRD, PhosphoSite, REACH, RLIMS-P, SIGNOR, phosphoELM; PMID 16160006, 22375140, 24086175]
- Cebpa: Ser193 [PhosphoSite]
- Celf1: Ser302 [PhosphoSite]
- Csnk2a1: Thr344 [HPRD, PhosphoSite, phosphoELM]; Thr360 [HPRD, PhosphoSite, phosphoELM]; Ser362 [HPRD, PhosphoSite, phosphoELM]; Ser370 [HPRD, PhosphoSite, phosphoELM]
- Csnk2b: Ser209 [HPRD, PhosphoSite, phosphoELM]
- Ctnnb1: Ser45 [HPRD, KEA, PhosphoSite, REACH, SIGNOR, Sparser, phosphoELM; PMID 17208333]
- Dab1: Ser491 [HPRD, PhosphoSite, phosphoELM]; Ser515 [HPRD, phosphoELM]
- Egln2: Ser130 [PhosphoSite, REACH, RLIMS-P; PMID 26644182]
- Elavl1: Ser202 [PhosphoSite, Sparser; PMID 32047552]
- Esr1: Ser106 [HPRD, PhosphoSite, phosphoELM]
- Flna: Ser1459 [PhosphoSite]; Ser2152 [PhosphoSite]
- Fzr1: Ser151 [HPRD, PhosphoSite, phosphoELM]; Ser163 [HPRD, PhosphoSite, phosphoELM]
- Grin2a: Ser1232 [HPRD, phosphoELM]
- Kif11: Thr925 [HPRD, PhosphoSite, phosphoELM]
- Lmna: Thr19 [HPRD, PhosphoSite, phosphoELM]; Ser22 [HPRD, PhosphoSite, phosphoELM]
- Lmnb1: Ser24 [HPRD, PhosphoSite, phosphoELM]; Ser394 [HPRD, PhosphoSite, phosphoELM]
- Map2k1: Thr286 [HPRD, PhosphoSite, phosphoELM]
- Myod1: Ser200 [phosphoELM]
- Ndel1: Thr245 [SIGNOR; PMID 12796778]
- Nes: Thr316 [HPRD, PhosphoSite, phosphoELM]
- Npm1: Thr198 [HPRD, PhosphoSite, REACH, phosphoELM; PMID 20333249, 27998958]
- Pak1: Thr212 [HPRD, PhosphoSite, phosphoELM]
- Pfkfb3: Thr463 [PhosphoSite]; Ser467 [PhosphoSite]
- Pkm: Ser37 [PhosphoSite, REACH, SIGNOR, Sparser; PMID 34185676, 28607489]
- Ppp1r1b: Thr75 [HPRD, PhosphoSite, phosphoELM]
- Prdx1: Thr90 [SIGNOR; PMID 11986303]
- Psen1: Thr354 [HPRD, PhosphoSite, phosphoELM]
- Rab4a: Ser204 [HPRD, PhosphoSite, phosphoELM]
- Rb1: Ser243 [HPRD, PhosphoSite, phosphoELM]; Thr246 [HPRD, PhosphoSite, phosphoELM]; Thr367 [HPRD, PhosphoSite, phosphoELM]; Ser605 [HPRD, PhosphoSite, phosphoELM]; Ser773 [HPRD, PhosphoSite, REACH, Sparser; PMID 21705135, 25549286, 29372101, 29408328]; Ser781 [HPRD, PhosphoSite]; Ser788 [HPRD, PhosphoSite, REACH; PMID 29372101, 30123094]; Ser800 [HPRD, PhosphoSite, REACH, phosphoELM; PMID 25675863]; Ser804 [HPRD, PhosphoSite, REACH, SIGNOR, phosphoELM; PMID 15809340, 21705135, 25675863]; Thr814 [HPRD, PhosphoSite, RLIMS-P, dbPTM, phosphoELM; PMID 15809340, 16360038, 19413330, 19690332]; Thr819 [HPRD, PhosphoSite, phosphoELM]
- Rbl2: Thr398 [SIGNOR; PMID 11157749]; Thr401 [HPRD, KEA, PhosphoNetworks, PhosphoSite, SIGNOR, phosphoELM; PMID 11157749]; Ser410 [HPRD, PhosphoSite, phosphoELM]; Thr414 [HPRD, PhosphoNetworks, PhosphoSite, phosphoELM]; Thr639 [HPRD, PhosphoNetworks, PhosphoSite, phosphoELM]; Ser659 [HPRD, PhosphoNetworks, PhosphoSite, phosphoELM]; Ser669 [HPRD, KEA, PhosphoNetworks, PhosphoSite, SIGNOR, phosphoELM; PMID 11157749]; Ser684 [HPRD, PhosphoSite, phosphoELM]; Ser1031 [HPRD, KEA, PhosphoNetworks, PhosphoSite, SIGNOR, phosphoELM; PMID 11157749]; Ser1040 [HPRD, PhosphoNetworks, PhosphoSite, phosphoELM]; Ser1064 [HPRD, PhosphoNetworks, PhosphoSite, phosphoELM]; Ser1076 [HPRD, PhosphoNetworks, PhosphoSite, phosphoELM]; Thr1093 [HPRD, PhosphoNetworks, PhosphoSite, phosphoELM]; Ser1108 [HPRD, PhosphoNetworks, PhosphoSite, phosphoELM]
- Runx1: Ser21 [PhosphoSite, SIGNOR; PMID 21059642]; Ser249 [HPRD, PhosphoSite, SIGNOR; PMID 16046550, 21059642]; Ser266 [SIGNOR; PMID 16046550]; Thr273 [SIGNOR; PMID 16046550]; Ser276 [HPRD, PhosphoSite, SIGNOR; PMID 16046550, 21059642]; Ser396 [SIGNOR; PMID 21059642]
- Src: Ser74 [HPRD, PhosphoSite, phosphoELM]
- Stmn1: Ser38 [HPRD, PhosphoSite, phosphoELM]
- Syn1: Ser551 [HPRD, PhosphoSite, phosphoELM]
- Tfeb: Ser113 [PhosphoSite]; Ser141 [PhosphoSite]; Thr330 [PhosphoSite]; Ser466 [PhosphoSite]
- Tsc2: Ser1455 [PhosphoSite, SIGNOR; PMID 32294430]

Enzyme: Cdk6
Protein name: Cyclin-dependent kinase 6